Glycerophospholipid metabolism in Corynebacterium mustelae

Class: Membrane lipid metabolism. Proteins placed by automatic annotation (unreviewed entries).

Member: glycerol-3-phosphate dehydrogenase [NAD(P)(+)] (EC 1.1.1.94); glycerol-3-phosphate dehydrogenase (NAD(+)) (EC 1.1.1.8). Genes: gpsA (CMUST_07270, A0A0G3GX94)
  sn-glycerol 3-phosphate + NAD(+) = dihydroxyacetone phosphate + NADH + H(+) [RHEA:11092]
  sn-glycerol 3-phosphate + NADP(+) = dihydroxyacetone phosphate + NADPH + H(+) [RHEA:11096]
